Glycogen biosynthesis in Vagococcus fluvialis bH819

Class: Glycan biosynthesis. Proteins placed by automatic annotation (unreviewed entries).

Member: glucose-1-phosphate adenylyltransferase (EC 2.7.7.27). Genes: glgC (FM121_06975, A0A1X6WQA3)
  alpha-D-glucose 1-phosphate + ATP + H(+) = ADP-alpha-D-glucose + diphosphate [RHEA:12120]
Member: starch synthase (EC 2.4.1.21). Genes: glgA (FM121_06965, A0A1X6WNC4)
  [(1->4)-alpha-D-glucosyl](n) + ADP-alpha-D-glucose = [(1->4)-alpha-D-glucosyl](n+1) + ADP + H(+) [RHEA:18189]
Other members. Genes: FM121_06980 (A0A1X6WNI0)
